AGORA2 Achromobacter xylosoxidans ERR2221245, a genome-scale metabolic model of Achromobacter xylosoxidans ERR2221245: subsystems with one or two reactions

Polycyclic aromatic hydrocarbon degradation
1. Salicylate hydroxylase (EC 1.14.13.1)
   1-Hydroxy-2-naphthoate + 2 H+ + NADH + O2 -> 1,2-Naphthalenediol + CO2 + H2O + NAD+  (cytosol)
   Genes: ERR2221245.contigs.RAST.CDS.6216 or ERR2221245.contigs.RAST.CDS.2721
2. salicylate,NADH:oxygen oxidoreductase (1-hydroxylating, decarboxylating), EC 1.14.13.1
   H+ + NADH + O2 + Salicylic acid, o-Hydroxybenzoic acid -> Catechol + CO2 + H2O + NAD+  (cytosol)
   Genes: ERR2221245.contigs.RAST.CDS.2721 or ERR2221245.contigs.RAST.CDS.6216

Carbon fixation pathways in prokaryotes
1. 3-Hydroxypropionyl-CoA hydro-lyase
   3-hydroxypropanoyl-CoA(4-) <-> H2O + acryloyl-CoA(4-)  (cytosol)
   Genes: ERR2221245.contigs.RAST.CDS.2361 or ERR2221245.contigs.RAST.CDS.2506 or ERR2221245.contigs.RAST.CDS.5054 or ERR2221245.contigs.RAST.CDS.6200 or ERR2221245.contigs.RAST.CDS.478 or ERR2221245.contigs.RAST.CDS.1192 or ERR2221245.contigs.RAST.CDS.63 or ERR2221245.contigs.RAST.CDS.1014 or ERR2221245.contigs.RAST.CDS.494 or ERR2221245.contigs.RAST.CDS.2508 or ERR2221245.contigs.RAST.CDS.479 or ERR2221245.contigs.RAST.CDS.5718 or ERR2221245.contigs.RAST.CDS.3824 or ERR2221245.contigs.RAST.CDS.2346 or ERR2221245.contigs.RAST.CDS.4156 or ERR2221245.contigs.RAST.CDS.3825 or ERR2221245.contigs.RAST.CDS.2813 or ERR2221245.contigs.RAST.CDS.2491

Aminobenzoate degradation
1. 4-Nitrophenyl phosphate phosphohydrolase, EC 3.1.3.1, 3.1.3.2, 3.1.3.41
   4-nitrophenyl phosphate(2-) + H2O -> H+ + phosphate + 4-Hydroxynitrobenzene, p-Nitrophenol  (cytosol)
   Genes: ERR2221245.contigs.RAST.CDS.640
2. Acylamide aminohydrolase, EC 3.5.1.4
   Benzamide + H2O -> benzoate + Ammonium  (cytosol)
   Genes: ERR2221245.contigs.RAST.CDS.3184 or ERR2221245.contigs.RAST.CDS.6082

Phosphonate and phosphinate metabolism
1. 2 aminoethylphosphonate pyruvate transaminase, EC 2.6.1.37
   (2-Aminoethyl)phosphonate + Pyruvate -> L-alanine + Phosphonoacetaldehyde  (cytosol)
   Genes: ERR2221245.contigs.RAST.CDS.2368

Transport, extracellular
1. Benzamide diffusion extracellular to periplasm
   Benzamide [extracellular space] <-> Benzamide [periplasm]

Nucleotide sugar metabolism
1. Glucose-1-Phosphate Thymidylyltransferase, EC 2.7.7.24
   dTTP + D-Glucose 1-phosphate + H+ -> dTDP-glucose(2-) + Diphosphate  (cytosol)
   Genes: ERR2221245.contigs.RAST.CDS.2944
2. DTDPglucose 4, 6-Dehydratase, EC 4.2.1.46
   dTDP-glucose(2-) -> dTDP-4-dehydro-6-deoxy-alpha-D-glucose(2-) + H2O  (cytosol)
   Genes: ERR2221245.contigs.RAST.CDS.2927

tRNA Charging
1. glutamyl-tRNA reductase, EC 1.2.1.70
   L-Glutamyl-tRNA(Glu) + H+ + NADPH -> L-Glutamate 1-semialdehyde + NADP+ + tRNA (Glu)  (cytosol)
   Genes: ERR2221245.contigs.RAST.CDS.3213
2. Glutamyl-tRNA synthetase, EC 6.1.1.17
   ATP + L-glutamate + tRNA (Glu) -> AMP + L-Glutamyl-tRNA(Glu) + Diphosphate  (cytosol)
   Genes: ERR2221245.contigs.RAST.CDS.873

Tetrahydrobiopterin metabolism
1. GTP Cyclohydrolase I, EC 3.5.4.16
   GTP + H2O -> 7,8-dihydroneopterin 3-triphosphate(4-) + Formate + H+  (cytosol)
   Genes: ERR2221245.contigs.RAST.CDS.6007 or ERR2221245.contigs.RAST.CDS.5111
2. Tetrahydrobiopterin-4A-Carbinolamine Dehydratase
   4a-hydroxytetrahydrobiopterin -> 6,7-dihydrobiopterin + H2O  (cytosol)
   Genes: ERR2221245.contigs.RAST.CDS.2384

Miscellaneous
1. Carboxylic Acid Dissociation, EC 4.2.1.1
   CO2 + H2O <-> H+ + Bicarbonate  (cytosol)
   Genes: ERR2221245.contigs.RAST.CDS.5953 or ERR2221245.contigs.RAST.CDS.3245

Drug metabolism
1. H+/K+ Gastric/Non-Gastric P-ATPase And ABC ATPase, periplasmatic, EC 3.6.3.10, 3.6.3.12
   ATP [cytosol] + H2O [cytosol] + potassium [periplasm] -> ADP [cytosol] + H+ [periplasm] + potassium [cytosol] + phosphate [cytosol]
2. NAD(P) transhydrogenase, periplasmatic, EC 1.6.1.1
   2 H+ [periplasm] + NADH [cytosol] + NADP+ [cytosol] -> 2 H+ [cytosol] + NAD+ [cytosol] + NADPH [cytosol]

Biosynthesis of siderophore group nonribosomal peptides
1. isochorismatase, EC 3.3.2.1
   H2O + Isochorismate -> 2,3-Dihydro-2,3-dihydroxybenzoate + Pyruvate  (cytosol)
   Genes: ERR2221245.contigs.RAST.CDS.2251 or ERR2221245.contigs.RAST.CDS.53 or ERR2221245.contigs.RAST.CDS.6065 or ERR2221245.contigs.RAST.CDS.4458

Aminophosphonate metabolism
1. phosphonoacetaldehyde hydrolase, EC 3.11.1.1
   H2O + Phosphonoacetaldehyde -> Acetaldehyde + phosphate  (cytosol)
   Genes: ERR2221245.contigs.RAST.CDS.5101

Oxidative phosphorylation
1. Inorganic Diphosphatase, EC 3.6.1.1
   H2O + Diphosphate -> H+ + 2 phosphate  (cytosol)
   Genes: ERR2221245.contigs.RAST.CDS.5159

Selenoamino acid metabolism
1. Selenophosphate Synthase, EC 2.7.9.3
   ATP + H2O + Selenide -> AMP + phosphate + Selenophosphate  (cytosol)
   Genes: ERR2221245.contigs.RAST.CDS.3895